Pyrimidine metabolism - Caulifigura coniformis
KEGG pathway ccos00240
Organism: Caulifigura coniformis (Prokaryotes > Bacteria > Planctomycetota > Caulifigura)
Derived from the reference map by orthology, which does not show that the pathway is active here.
Only part of this genome's gene assignments is listed here.
Class: Metabolism > Nucleotide metabolism

## Pyrimidine ribonucleotide biosynthesis, UMP => UDP/UTP,CDP/CTP (module M00052, complete in this genome)
1) UMP <=> UDP. ATP + UMP <=> ADP + UDP (R00158, EC 2.7.4.22). Catalysed by uridylate kinase: pyrH (Pan44_35770).
2) UDP <=> UTP. ATP + UDP <=> ADP + UTP (R00156, EC 2.7.4.6). Catalysed by nucleoside-diphosphate kinase: ndk (Pan44_36830).
3) UTP => CTP. ATP + UTP + Ammonia <=> ADP + Orthophosphate + CTP (R00571, EC 6.3.4.2). Catalysed by CTP synthase: pyrG (Pan44_31510). Alternatively: ATP + UTP + L-Glutamine + H2O <=> ADP + Orthophosphate + CTP + L-Glutamate (R00573, EC 6.3.4.2). Catalysed by CTP synthase: pyrG.
4) CTP <=> CDP. ATP + CDP <=> ADP + CTP (R00570, EC 2.7.4.6). Catalysed by nucleoside-diphosphate kinase: ndk.

## Deoxyribonucleotide biosynthesis, ADP/GDP/CDP/UDP => dATP/dGTP/dCTP/dUTP (module M00053, complete in this genome)
1) ADP => dADP. dADP + Thioredoxin disulfide + H2O <=> Thioredoxin + ADP (R02017, EC 1.17.4.1). Catalysed by ribonucleoside-diphosphate reductase alpha chain: nrdJ (Pan44_14980), nrdA (Pan44_49650); ribonucleoside-diphosphate reductase beta chain: nrdB (Pan44_49630).
2) dADP => dATP. ATP + dADP <=> ADP + dATP (R01137, EC 2.7.4.6). Catalysed by nucleoside-diphosphate kinase: ndk.
3) New starting compound: GDP => dGDP. dGDP + Thioredoxin disulfide + H2O <=> GDP + Thioredoxin (R02019, EC 1.17.4.1). Catalysed by ribonucleoside-diphosphate reductase alpha chain: nrdJ, nrdA; ribonucleoside-diphosphate reductase beta chain: nrdB.
4) dGDP => dGTP. ATP + dGDP <=> ADP + dGTP (R01857, EC 2.7.4.6). Catalysed by nucleoside-diphosphate kinase: ndk.
5) New starting compound: CDP => dCDP. dCDP + Thioredoxin disulfide + H2O <=> Thioredoxin + CDP (R02024, EC 1.17.4.1). Catalysed by ribonucleoside-diphosphate reductase alpha chain: nrdJ, nrdA; ribonucleoside-diphosphate reductase beta chain: nrdB.
6) dCDP <=> dCTP. ATP + dCDP <=> ADP + dCTP (R02326, EC 2.7.4.6). Catalysed by nucleoside-diphosphate kinase: ndk.
7) New starting compound: UDP => dUDP. dUDP + Thioredoxin disulfide + H2O <=> Thioredoxin + UDP (R02018, EC 1.17.4.1). Catalysed by ribonucleoside-diphosphate reductase alpha chain: nrdJ, nrdA; ribonucleoside-diphosphate reductase beta chain: nrdB.
8) dUDP <=> dUTP. ATP + dUDP <=> ADP + dUTP (R02331, EC 2.7.4.6). Catalysed by nucleoside-diphosphate kinase: ndk.

## Pyrimidine deoxyribonucleotide biosynthesis, UDP => dTTP (module M00938, partly present)
1) UDP => dUDP. Reaction R02018 (nrdJ, nrdA, nrdB), as in step 7 of module M00053.
2) dUDP <=> dUTP. Reaction R02331 (ndk), as in step 8 of module M00053.
3) dUTP => dUMP. Reaction R02100.
4) dUMP => dTMP. 5,10-Methylenetetrahydrofolate + dUMP + NADPH + H+ <=> Tetrahydrofolate + dTMP + NADP+ (R06613, EC 2.1.1.148). Catalysed by thymidylate synthase (FAD): thyX (Pan44_18680).
5) dTMP => dTDP. ATP + dTMP <=> ADP + dTDP (R02094, EC 2.7.4.9). Catalysed by dTMP kinase: tmk (Pan44_34110).
6) dTDP <=> dTTP. ATP + dTDP <=> ADP + dTTP (R02093, EC 2.7.4.6). Catalysed by nucleoside-diphosphate kinase: ndk.

## Further reactions
- L-Glutamine => Carbamoyl phosphate. 2 ATP + L-Glutamine + HCO3- + H2O <=> 2 ADP + Orthophosphate + L-Glutamate + Carbamoyl phosphate (R00575, EC 6.3.5.5). Catalysed by carbamoyl-phosphate synthase large subunit: carB (Pan44_33560); carbamoyl-phosphate synthase small subunit: carA (Pan44_46670).
- Carbamoyl phosphate => N-Carbamoyl-L-aspartate. Carbamoyl phosphate + L-Aspartate <=> Orthophosphate + N-Carbamoyl-L-aspartate (R01397, EC 2.1.3.2). Catalysed by aspartate carbamoyltransferase catalytic subunit: pyrB (Pan44_50070).
- N-Carbamoyl-L-aspartate <=> (S)-Dihydroorotate. (S)-Dihydroorotate + H2O <=> N-Carbamoyl-L-aspartate (R01993, EC 3.5.2.3). Catalysed by dihydroorotase: dan_1 (Pan44_14270), pyrC_1 (Pan44_23330), pyrC_2 (Pan44_33440).
- (S)-Dihydroorotate <=> Orotate. (S)-Dihydroorotate + Quinone <=> Orotate + Hydroquinone (R01868, EC 1.3.5.2). Catalysed by dihydroorotate dehydrogenase: pyrD (Pan44_06970).
- Orotate + 5-Phospho-alpha-D-ribose 1-diphosphate <=> Orotidine 5'-phosphate. Orotidine 5'-phosphate + Diphosphate <=> Orotate + 5-Phospho-alpha-D-ribose 1-diphosphate (R01870, EC 2.4.2.10). Catalysed by orotate phosphoribosyltransferase: pyrE (Pan44_20590).
- UMP => Uridine. UMP + H2O <=> Uridine + Orthophosphate (R00963, EC 3.1.3.5). Catalysed by 5'-nucleotidase: yutF_2 (Pan44_49700); 5'/3'-nucleotidase: surE (Pan44_31560).
- dUMP => dUDP. ATP + dUMP <=> ADP + dUDP (R02098, EC 2.7.4.9). Catalysed by dTMP kinase: tmk.
- dUMP => Deoxyuridine. dUMP + H2O <=> Deoxyuridine + Orthophosphate (R02102, EC 3.1.3.5). Catalysed by 5'-nucleotidase: yutF_2; 5'/3'-nucleotidase: surE.
- dTMP => Thymidine. dTMP + H2O <=> Thymidine + Orthophosphate (R01569, EC 3.1.3.5). Catalysed by 5'-nucleotidase: yutF_2; 5'/3'-nucleotidase: surE.
- dTTP => dTMP. dTTP + H2O <=> dTMP + Diphosphate (R11323, EC 3.6.1.9, 3.6.1.-). Catalysed by nucleoside triphosphate diphosphatase: mazG (Pan44_44740); nucleoside triphosphate pyrophosphatase: yhdE (Pan44_34980).
- UTP => UMP. UTP + H2O <=> UMP + Diphosphate (R00662, EC 3.6.1.9, 3.6.1.-). Catalysed by nucleoside triphosphate diphosphatase: mazG; nucleoside triphosphate pyrophosphatase: yhdE.
- CTP => CMP. CTP + H2O <=> CMP + Diphosphate (R00515, EC 3.6.1.9, 3.6.1.-). Catalysed by nucleoside triphosphate diphosphatase: mazG; nucleoside triphosphate pyrophosphatase: yhdE.
- CMP => Cytidine. CMP + H2O <=> Cytidine + Orthophosphate (R00511, EC 3.1.3.5). Catalysed by 5'-nucleotidase: yutF_2; 5'/3'-nucleotidase: surE.
- CMP <=> CDP. ATP + CMP <=> ADP + CDP (R00512, EC 2.7.4.25). Catalysed by CMP/dCMP kinase: cmk (Pan44_00280).
- dCMP => Deoxycytidine. dCMP + H2O <=> Deoxycytidine + Orthophosphate (R01664, EC 3.1.3.5). Catalysed by 5'-nucleotidase: yutF_2; 5'/3'-nucleotidase: surE.
- dCMP <=> dCDP. ATP + dCMP <=> ADP + dCDP (R01665, EC 2.7.4.25). Catalysed by CMP/dCMP kinase: cmk.
- 2'-Deoxy-5-hydroxymethylcytidine-5'-diphosphate => 2'-Deoxy-5-hydroxymethylcytidine-5'-triphosphate. 2'-Deoxy-5-hydroxymethylcytidine-5'-diphosphate + ATP <=> 2'-Deoxy-5-hydroxymethylcytidine-5'-triphosphate + ADP (R00139, EC 2.7.4.6). Catalysed by nucleoside-diphosphate kinase: ndk.
- Deoxycytidine => Deoxyuridine. Deoxycytidine + H2O <=> Deoxyuridine + Ammonia (R02485, EC 3.5.4.5). Catalysed by cytidine deaminase: cdd (Pan44_40300).
- dCTP => dUTP. dCTP + H2O <=> dUTP + Ammonia (R02325, EC 3.5.4.13). Catalysed by dCTP deaminase: dcd (Pan44_42230).
- Cytidine => Uridine. Cytidine + H2O <=> Uridine + Ammonia (R01878, EC 3.5.4.5). Catalysed by cytidine deaminase: cdd.
- 3'-UMP => Uridine. 3'-UMP + H2O <=> Uridine + Orthophosphate (R01877, EC 3.1.3.6). Catalysed by 5'/3'-nucleotidase: surE.
- 3'-CMP => Cytidine. 3'-CMP + H2O <=> Cytidine + Orthophosphate (R02370, EC 3.1.3.6). Catalysed by 5'/3'-nucleotidase: surE.

## Modules complete in this genome
- Pyrimidine ribonucleotide biosynthesis, UMP => UDP/UTP,CDP/CTP (M00052)
- Deoxyribonucleotide biosynthesis, ADP/GDP/CDP/UDP => dATP/dGTP/dCTP/dUTP (M00053)
